Organism: Mus musculus (translated from human by orthology)

Regulation collected from pathway and interaction resources:
- Creb1 (Cyclic AMP-responsive element-binding protein 1) activates [this gene product] [SPIKE; PMID 20864035]

Target: Kcnmb4
Identifier: Q9JIN6
Protein name: Calcium-activated potassium channel subunit beta-4